Organism: Amborella trichopoda
Source: MapMan bin assignment (PLAZA 5.0)

Genes assigned to this bin (1):
- ATR0796G251

MapMan bin: Coenzyme metabolism > coenzyme A biosynthesis > phosphopantetheine adenylyl transferase
Identifier: 7.4.5
Parent bin: Coenzyme metabolism > coenzyme A biosynthesis
